Phospholipid metabolism in Nitrosotalea devaniterrae

Class: Lipid metabolism. Proteins placed by automatic annotation (unreviewed entries).

Member: archaetidylinositol phosphate synthase (EC 2.7.8.39). Genes: pgsA (NDEV_1139, A0A128A3G9)
  CDP-2,3-bis-O-(phytanyl)-sn-glycerol + 1D-myo-inositol 3-phosphate = saturated 1-archaetidyl-1D-myo-inositol 3-phosphate + CMP + H(+) [RHEA:36823]
